A KEGG organism pathway
Organism: Heliangelus exortis (tourmaline sunangel)
Projected from a reference pathway through KEGG orthologs, so not all of it need apply to this organism.
Only part of this genome's gene assignments is listed here.

Reactions
  UDP-D-galactose + Tn antigen <=> UDP + Thomsen-Friedenreich antigen (R05908, EC 2.4.1.122). Catalysed by glycoprotein-N-acetylgalactosamine 3-beta-galactosyltransferase: C1GALT1 (139792251).
  UDP-N-acetyl-D-glucosamine + G13052 <=> UDP + G13053 (R09296, EC 2.4.1.222). Catalysed by fringe: MFNG (139789467), LFNG (139803836), RFNG (139805709).
  CMP-N-acetylneuraminate + G13054 <=> CMP + G05914 (R09297, EC 2.4.3.6). Catalysed by N-acetyllactosaminide alpha-2,3-sialyltransferase (sialyltransferase 6): ST3GAL3 (139799039).
  UDP-D-galactose + G13053 <=> UDP + G13054 (R09299, EC 2.4.1.-). Catalysed by beta-1,4-galactosyltransferase 1: B4GALT1 (139789502).

This pathway is Other types of O-glycan biosynthesis - Heliangelus exortis (tourmaline sunangel).
KEGG pathway hek00514
Class: Metabolism > Glycan biosynthesis and metabolism
